A KEGG organism pathway
Organism: Methylocystis sp. MJC1 (Prokaryotes > Bacteria > Alphaproteobacteria > Methylocystis)
Projected from a reference pathway through KEGG orthologs, so not all of it need apply to this organism.
Only part of this genome's gene assignments is listed here.

Reaction sequence 1 (genes listed for only part of it):
(1) D-Glyceraldehyde 3-phosphate + Pyruvate <=> 1-Deoxy-D-xylulose 5-phosphate. Pyruvate + D-Glyceraldehyde 3-phosphate <=> 1-Deoxy-D-xylulose 5-phosphate + CO2 (R05636, EC 2.2.1.7). Catalysed by 1-deoxy-D-xylulose-5-phosphate synthase: dxs (OGR47_17890).
(2) 1-Deoxy-D-xylulose 5-phosphate => 2-C-Methyl-D-erythritol 4-phosphate. 2-C-Methyl-D-erythritol 4-phosphate + NADP+ <=> 1-Deoxy-D-xylulose 5-phosphate + NADPH + H+ (R05688, EC 1.1.1.267). Catalysed by 1-deoxy-D-xylulose-5-phosphate reductoisomerase: dxr (OGR47_12735).
(3) 2-C-Methyl-D-erythritol 4-phosphate => 4-(Cytidine 5'-diphospho)-2-C-methyl-D-erythritol. 2-C-Methyl-D-erythritol 4-phosphate + CTP <=> 4-(Cytidine 5'-diphospho)-2-C-methyl-D-erythritol + Diphosphate (R05633, EC 2.7.7.60). Catalysed by 2-C-methyl-D-erythritol 4-phosphate cytidylyltransferase / 2-C-methyl-D-erythritol 2,4-cyclodiphosphate synthase: OGR47_09775.
(4) 4-(Cytidine 5'-diphospho)-2-C-methyl-D-erythritol => 2-Phospho-4-(cytidine 5'-diphospho)-2-C-methyl-D-erythritol. 4-(Cytidine 5'-diphospho)-2-C-methyl-D-erythritol + ATP <=> 2-Phospho-4-(cytidine 5'-diphospho)-2-C-methyl-D-erythritol + ADP (R05634, EC 2.7.1.148). Catalysed by 4-diphosphocytidyl-2-C-methyl-D-erythritol kinase: OGR47_07995.
(5) 2-Phospho-4-(cytidine 5'-diphospho)-2-C-methyl-D-erythritol => 2-C-Methyl-D-erythritol 2,4-cyclodiphosphate. 2-Phospho-4-(cytidine 5'-diphospho)-2-C-methyl-D-erythritol <=> 2-C-Methyl-D-erythritol 2,4-cyclodiphosphate + CMP (R05637, EC 4.6.1.12). Catalysed by 2-C-methyl-D-erythritol 4-phosphate cytidylyltransferase / 2-C-methyl-D-erythritol 2,4-cyclodiphosphate synthase: OGR47_09775.
(6) 2-C-Methyl-D-erythritol 2,4-cyclodiphosphate => 1-Hydroxy-2-methyl-2-butenyl 4-diphosphate. 2-C-Methyl-D-erythritol 2,4-cyclodiphosphate + 2 Reduced ferredoxin <=> 1-Hydroxy-2-methyl-2-butenyl 4-diphosphate + H2O + 2 Oxidized ferredoxin (R08689, EC 1.17.7.1). Catalysed by (E)-4-hydroxy-3-methylbut-2-enyl-diphosphate synthase: ispG (OGR47_18295). Alternatively: 1-Hydroxy-2-methyl-2-butenyl 4-diphosphate + H2O + Oxidized flavodoxin <=> 2-C-Methyl-D-erythritol 2,4-cyclodiphosphate + Reduced flavodoxin (R10859, EC 1.17.7.3). Catalysed by (E)-4-hydroxy-3-methylbut-2-enyl-diphosphate synthase: ispG.
(7) 1-Hydroxy-2-methyl-2-butenyl 4-diphosphate => Isopentenyl diphosphate. 1-Hydroxy-2-methyl-2-butenyl 4-diphosphate + 2 Reduced ferredoxin + 2 H+ <=> Isopentenyl diphosphate + 2 Oxidized ferredoxin + H2O (R05884, EC 1.17.7.4). Catalysed by 4-hydroxy-3-methylbut-2-en-1-yl diphosphate reductase: ispH (OGR47_05465).
(8) Isopentenyl diphosphate <=> Dimethylallyl diphosphate. Reaction R01123.

Reaction sequence 2 (genes listed for only part of it):
(1) Dimethylallyl diphosphate + Isopentenyl diphosphate => Geranyl diphosphate. Dimethylallyl diphosphate + Isopentenyl diphosphate <=> Diphosphate + Geranyl diphosphate (R01658, EC 2.5.1.1). Catalysed by farnesyl diphosphate synthase: OGR47_04210.
(2) Geranyl diphosphate + Isopentenyl diphosphate => trans,trans-Farnesyl diphosphate. Geranyl diphosphate + Isopentenyl diphosphate <=> Diphosphate + trans,trans-Farnesyl diphosphate (R02003, EC 2.5.1.10). Catalysed by farnesyl diphosphate synthase: OGR47_04210.
(3) trans,trans-Farnesyl diphosphate + Isopentenyl diphosphate => Geranylgeranyl diphosphate. Reaction R02061.

Further reactions:
  Acetyl-CoA <=> Acetoacetyl-CoA. 2 Acetyl-CoA <=> CoA + Acetoacetyl-CoA (R00238, EC 2.3.1.9). Catalysed by acetyl-CoA C-acetyltransferase: OGR47_02935, OGR47_03770, OGR47_15665.
  Acetoacetyl-CoA + Acetyl-CoA => (S)-3-Hydroxy-3-methylglutaryl-CoA. (S)-3-Hydroxy-3-methylglutaryl-CoA + CoA <=> Acetyl-CoA + H2O + Acetoacetyl-CoA (R01978, EC 2.3.3.10). Catalysed by hydroxymethylglutaryl-CoA synthase: OGR47_04455.
  1-Hydroxy-2-methyl-2-butenyl 4-diphosphate => Dimethylallyl diphosphate. Dimethylallyl diphosphate + 2 Oxidized ferredoxin + H2O <=> 1-Hydroxy-2-methyl-2-butenyl 4-diphosphate + 2 Reduced ferredoxin + 2 H+ (R08210, EC 1.17.7.4). Catalysed by 4-hydroxy-3-methylbut-2-en-1-yl diphosphate reductase: ispH.
  trans,trans-Farnesyl diphosphate => di-trans,poly-cis-Undecaprenyl diphosphate. trans,trans-Farnesyl diphosphate + 8 Isopentenyl diphosphate <=> di-trans,poly-cis-Undecaprenyl diphosphate + 8 Diphosphate (R06447, EC 2.5.1.31). Catalysed by undecaprenyl diphosphate synthase: OGR47_12745.
  trans,trans-Farnesyl diphosphate => all-trans-Octaprenyl diphosphate. trans,trans-Farnesyl diphosphate + 5 Isopentenyl diphosphate <=> all-trans-Octaprenyl diphosphate + 5 Diphosphate (R09248, EC 2.5.1.90). Catalysed by octaprenyl-diphosphate synthase: OGR47_14685.
  S-Farnesyl protein => Protein C-terminal S-farnesyl-L-cysteine. S-Farnesyl protein + H2O <=> Protein C-terminal S-farnesyl-L-cysteine + Peptide (R09845, EC 3.4.24.84). Catalysed by STE24 endopeptidase: OGR47_11845.

This pathway is Terpenoid backbone biosynthesis - Methylocystis sp. MJC1.
KEGG pathway memc00900
Class: Metabolism > Metabolism of terpenoids and polyketides

Terpenoids, also known as isoprenoids, are a large class of natural products consisting of isoprene (C5) units. There are two biosynthetic pathways, the mevalonate pathway and the non-mevalonate pathway or the MEP/DOXP pathway, for the terpenoid building blocks: isopentenyl diphosphate (IPP) and dimethylallyl diphosphate (DMAPP). The action of prenyltransferases then generates higher-order building blocks: geranyl diphosphate (GPP), farsenyl diphosphate (FPP), and geranylgeranyl diphosphate (GGPP), which are the precursors of monoterpenoids (C10), sesquiterpenoids (C15), and diterpenoids (C20), respectively. Condensation of these building blocks gives rise to the precursors of sterols (C30) and carotenoids (C40). The MEP/DOXP pathway is absent in higher animals and fungi, but in green plants the MEP/DOXP and mevalonate pathways co-exist in separate cellular compartments. The MEP/DOXP pathway, operating in the plastids, is responsible for the formation of essential oil monoterpenes and linalyl acetate, some sesquiterpenes, diterpenes, and carotenoids and phytol. The mevalonate pathway, operating in the cytosol, gives rise to triterpenes, sterols, and most sesquiterpenes.
